Teichoic acid biosynthesis in Desulfitobacterium hafniense DCB-2

Class: Cell wall biogenesis. Proteins placed by automatic annotation (unreviewed entries).

Member: N-acetylglucosaminyldiphosphoundecaprenol N-acetyl-beta-D-mannosaminyltransferase (EC 2.4.1.187). Genes: Dhaf_4762 (B8FZ05)
  UDP-N-acetyl-alpha-D-mannosamine + N-acetyl-alpha-D-glucosaminyl-di-trans,octa-cis-undecaprenyl diphosphate = N-acetyl-beta-D-mannosaminyl-(1->4)-N-acetyl-alpha-D-glucosaminyl di-trans,octa-cis-undecaprenyl diphosphate + UDP + H(+) [RHEA:16053]
